Target: Tp53inp2
Organism: Mus musculus (translated from human by orthology)
Evidence: text mining, prediction, high-throughput screens or automatic expansion of pathway diagrams; not curated as such by hand
Identifier: Q8CFU8
Protein name: Tumor protein p53-inducible nuclear protein 2

Text-mined or predicted regulation:
- Transcription factors without a cited paper, each regulates transcription of Tp53inp2: Cebpa [HOCOMOCO, JASPAR, PAZAR, DoRothEA confidence C]; Ctcf, Egr1, Esr1, Fos, Gata2, Gata3, Mitf, Stat1, Tfap2c [PAZAR, DoRothEA confidence D]; Esrra, Foxa2 [ENCODE-proximal]; Foxa1 [ENCODE-proximal, HOCOMOCO, JASPAR, PAZAR, DoRothEA confidence C]; Hnf4a [ENCODE-proximal, PAZAR, DoRothEA confidence D]; Klf13, Nfyb, Rfx5 [ReMap, DoRothEA confidence D]; Rxra [ENCODE-proximal, HOCOMOCO, ReMap, DoRothEA confidence C]